A KEGG organism pathway
Organism: Streptomyces graminofaciens (Prokaryotes > Bacteria > Actinomycetota > Streptomyces)
The steps and any description are KEGG's general ones. This genome's genes are matched to them by orthology.

Reaction sequence 1
Step 1: L-Valine <=> 3-Methyl-2-oxobutanoic acid. L-Valine + 2-Oxoglutarate <=> 3-Methyl-2-oxobutanoic acid + L-Glutamate (R01214, EC 2.6.1.42). Catalysed by branched-chain amino acid aminotransferase: SGFS_092470, SGFS_040130.
Step 2: 3-Methyl-2-oxobutanoic acid => 2-Dehydropantoate. 5,10-Methylenetetrahydrofolate + 3-Methyl-2-oxobutanoic acid + H2O <=> Tetrahydrofolate + 2-Dehydropantoate (R01226, EC 2.1.2.11). Catalysed by 3-methyl-2-oxobutanoate hydroxymethyltransferase: SGFS_083120.
Step 3: 2-Dehydropantoate <=> (R)-Pantoate. (R)-Pantoate + NADP+ <=> 2-Dehydropantoate + NADPH + H+ (R02472, EC 1.1.1.169). Catalysed by 2-dehydropantoate 2-reductase: SGFS_029300.
Step 4: New starting compound: L-Aspartate => beta-Alanine. L-Aspartate <=> beta-Alanine + CO2 (R00489, EC 4.1.1.11). Catalysed by aspartate 1-decarboxylase: SGFS_024850.
Step 5: (R)-Pantoate + beta-Alanine => Pantothenate. ATP + (R)-Pantoate + beta-Alanine <=> AMP + Diphosphate + Pantothenate (R02473, EC 6.3.2.1). Catalysed by pantoate--beta-alanine ligase: SGFS_068790.

Reaction sequence 2
Step 1: Pantothenate => D-4'-Phosphopantothenate. ATP + Pantothenate <=> ADP + D-4'-Phosphopantothenate (R03018, EC 2.7.1.33). Catalysed by type I pantothenate kinase: SGFS_072440; type III pantothenate kinase: SGFS_068820.
Step 2: D-4'-Phosphopantothenate => (R)-4'-Phosphopantothenoyl-L-cysteine. CTP + D-4'-Phosphopantothenate + L-Cysteine <=> CMP + Diphosphate + (R)-4'-Phosphopantothenoyl-L-cysteine (R04231, EC 6.3.2.5). Catalysed by phosphopantothenoylcysteine decarboxylase / phosphopantothenate---cysteine ligase: SGFS_093200.
Step 3: (R)-4'-Phosphopantothenoyl-L-cysteine => Pantetheine 4'-phosphate. (R)-4'-Phosphopantothenoyl-L-cysteine <=> Pantetheine 4'-phosphate + CO2 (R03269, EC 4.1.1.36). Catalysed by phosphopantothenoylcysteine decarboxylase / phosphopantothenate---cysteine ligase: SGFS_093200.
Step 4: Pantetheine 4'-phosphate <=> Dephospho-CoA. ATP + Pantetheine 4'-phosphate <=> Diphosphate + Dephospho-CoA (R03035, EC 2.7.7.3). Catalysed by pantetheine-phosphate adenylyltransferase: SGFS_039660.
Step 5: Dephospho-CoA => CoA. ATP + Dephospho-CoA <=> ADP + CoA (R00130, EC 2.7.1.24). Catalysed by dephospho-CoA kinase: SGFS_086250.

Further reactions
* 3-Aminopropanal => beta-Alanine. 3-Aminopropanal + NAD+ + H2O <=> beta-Alanine + NADH + H+ (R00904, EC 1.2.1.3). Catalysed by aldehyde dehydrogenase (NAD+): SGFS_090350, SGFS_098940, SGFS_003300, SGFS_103640, SGFS_046870, SGFS_068470, SGFS_081220.
* CoA + Apo-[acyl-carrier protein] => Acyl-carrier protein + Adenosine 3',5'-bisphosphate. CoA + Apo-[acyl-carrier protein] <=> Adenosine 3',5'-bisphosphate + Acyl-carrier protein (R01625, EC 2.7.8.7, 2.7.8.-). Catalysed by holo-[acyl-carrier protein] synthase: SGFS_072470; 4'-phosphopantetheinyl transferase: SGFS_016300, SGFS_036970.
* Pyruvate => (S)-2-Acetolactate. (S)-2-Acetolactate + CO2 <=> 2 Pyruvate (R00226, EC 2.2.1.6). Catalysed by acetolactate synthase I/II/III large subunit: SGFS_040320, SGFS_074270, SGFS_084420; acetolactate synthase I/III small subunit: SGFS_040310.
* (S)-2-Acetolactate => (R)-2,3-Dihydroxy-3-methylbutanoate. (R)-2,3-Dihydroxy-3-methylbutanoate + NADP+ <=> (S)-2-Acetolactate + NADPH + H+ (R04439, EC 1.1.1.86). Catalysed by ketol-acid reductoisomerase: SGFS_014550, SGFS_040300.
* (R)-2,3-Dihydroxy-3-methylbutanoate => 3-Methyl-2-oxobutanoic acid. (R)-2,3-Dihydroxy-3-methylbutanoate <=> 3-Methyl-2-oxobutanoic acid + H2O (R04441, EC 4.2.1.9). Catalysed by dihydroxy-acid dehydratase: SGFS_069120.
* 5,6-Dihydrouracil => 3-Ureidopropionate. 5,6-Dihydrouracil + H2O <=> 3-Ureidopropionate (R02269, EC 3.5.2.2). Catalysed by dihydropyrimidinase: SGFS_030570.
* 3-Ureidopropionate => beta-Alanine. 3-Ureidopropionate + H2O <=> beta-Alanine + CO2 + Ammonia (R00905, EC 3.5.1.6). Catalysed by beta-ureidopropionase: SGFS_030580, SGFS_030610; beta-ureidopropionase / N-carbamoyl-L-amino-acid hydrolase: SGFS_097630, SGFS_050250.
* Pantetheine => Pantetheine 4'-phosphate. ATP + Pantetheine <=> ADP + Pantetheine 4'-phosphate (R02971, EC 2.7.1.33). Catalysed by type I pantothenate kinase: SGFS_072440; type III pantothenate kinase: SGFS_068820.
* N-((R)-Pantothenoyl)-L-cysteine => (R)-4'-Phosphopantothenoyl-L-cysteine. ATP + N-((R)-Pantothenoyl)-L-cysteine <=> ADP + (R)-4'-Phosphopantothenoyl-L-cysteine (R04391, EC 2.7.1.33). Catalysed by type I pantothenate kinase: SGFS_072440; type III pantothenate kinase: SGFS_068820.

The pathway described above: Pantothenate and CoA biosynthesis - Streptomyces graminofaciens
KEGG pathway sgrf00770
Class: Metabolism > Metabolism of cofactors and vitamins

Modules complete in this genome
* Valine/isoleucine biosynthesis, pyruvate => valine / 2-oxobutanoate => isoleucine (M00019)
* Pantothenate biosynthesis, valine/L-aspartate => pantothenate (M00119)
* Coenzyme A biosynthesis, pantothenate => CoA (M00120)
